L-phenylalanine degradation IV (mammalian, via side chain) in Halopteris paniculata
Subsystem of phaeogem Halopteris paniculata, a genome-scale metabolic model of Halopteris paniculata. It holds 4 reactions and 24 genes.

1. L-Phenylalanine carboxy-lyase (PHENYLALANINE-DECARBOXYLASE-RXN)
   L-phenylalanine + H+ → 2-phenylethylamine + CO2  (cytosol)
   Genes: (H_paniculata_contig5361_12783_1) or (H_paniculata_contig2355_6363_1 and H_paniculata_contig2355_6361_1) or (H_paniculata_contig117_1083_1) or (H_paniculata_contig1277_1738_1) or (H_paniculata_contig3687_9736_1 and H_paniculata_contig58600_13464_1) or (H_paniculata_contig117_1084_1) or (H_paniculata_contig3687_9736_1) or (H_paniculata_contig117_1084_1 and H_paniculata_contig117_1083_1) or (H_paniculata_contig58600_13464_1)

2. phenylethylamine oxidase (RXN-10817)
   2-phenylethylamine + dioxygen + H2O → phenylacetaldehyde + ammonium + hydrogen peroxide  (cytosol)
   Genes: (H_paniculata_contig1216_1371_1) or (H_paniculata_contig2346_6334_1) or (H_paniculata_contig366_9681_1) or (H_paniculata_contig38398_10055_1) or (H_paniculata_contig13646_2246_1) or (H_paniculata_contig12242_1428_1 and H_paniculata_contig7036_14990_1 and H_paniculata_contig28254_7718_1) or (H_paniculata_contig6324_14117_1)

3. L-Phenylalanine:2-oxoglutarate aminotransferase (RXN-10814)
   L-phenylalanine + 2-oxoglutarate ⇌ 3-phenyl-2-oxopropanoate + L-glutamate  (cytosol)
   Genes: (H_paniculata_contig2768_7581_1) or (H_paniculata_contig1676_3810_1) or (H_paniculata_contig410_10567_1)

4. 2-oxo-3-phenylpropanoate dioxygenase (RXN-10815)
   3-phenyl-2-oxopropanoate + dioxygen → (2-hydroxyphenyl)acetate + CO2  (cytosol)
   Genes: (H_paniculata_contig16988_3911_1) or (H_paniculata_contig1126_808_1) or (H_paniculata_contig20354_5271_1) or (H_paniculata_contig5033_12286_1)

Genes: H_paniculata_contig5361_12783_1, H_paniculata_contig2355_6363_1, H_paniculata_contig2355_6361_1, H_paniculata_contig117_1083_1, H_paniculata_contig1277_1738_1, H_paniculata_contig3687_9736_1, H_paniculata_contig58600_13464_1, H_paniculata_contig117_1084_1, H_paniculata_contig2768_7581_1, H_paniculata_contig1676_3810_1, H_paniculata_contig410_10567_1, H_paniculata_contig16988_3911_1, H_paniculata_contig1126_808_1, H_paniculata_contig20354_5271_1, H_paniculata_contig5033_12286_1, H_paniculata_contig1216_1371_1, H_paniculata_contig2346_6334_1, H_paniculata_contig366_9681_1, H_paniculata_contig38398_10055_1, H_paniculata_contig13646_2246_1, H_paniculata_contig12242_1428_1, H_paniculata_contig7036_14990_1, H_paniculata_contig28254_7718_1, H_paniculata_contig6324_14117_1